Organism: Paenibacillus spiritus. Proteins placed by automatic annotation (unreviewed entries).

Sub-pathway: heme O from protoheme
Step 1 of 1: heme o synthase (EC 2.5.1.141). Genes: cyoE (F4V43_00410, A0A5J5GK46)
  heme b + (2E,6E)-farnesyl diphosphate + H2O = Fe(II)-heme o + diphosphate [RHEA:28070]

Pathway: heme O biosynthesis (porphyrin-containing compound metabolism) in Paenibacillus spiritus.
